Regulation of CDH11 gene transcription

Organism: Sus scrofa
Source: Reactome R-SSC-9762293; GO: regulation of DNA-templated transcription (GO:0006355)

Inferred computationally, by protein orthology, from the curated human pathway; names of forms and residue numbers follow that pathway's proteins.

Parent pathway: Regulation of CDH11 Expression and Function

References, PMID: 22284184, 35197532, 29269046, 24648356, 32463580, 9890746, 29296180, 27574697, 24003087, 10933223, 24130169, 22227038, 10760957, 23916685, 24810778, 34731044, 16793922, 25794160, 30509494, 35416252, 30538046, 29642003, 21990376, 10320525, 23951053, 18594386, 8163513, 15699330, 11967021

Steps:

1. ILF3 binds HOXC8
Equation: HOXC8 + ILF3 => ILF3:HOXC8
Location: nucleoplasm
Where:
  ILF3:HOXC8 = complex of HOXC8, ILF3
References, PMID: 29296180

Participating genes (2): HOXC8, ILF3